Two-component system - Methanobacterium sp. BAmetb5
KEGG pathway meto02020
Organism: Methanobacterium sp. BAmetb5 (Prokaryotes > Archaea > Methanobacteriota > Methanobacterium)
Projected from a reference pathway through KEGG orthologs, so not all of it need apply to this organism.
Class: Environmental Information Processing > Signal transduction

Two-component signal transduction systems enable bacteria to sense, respond, and adapt to changes in their environment or in their intracellular state. Each two-component system consists of a sensor protein-histidine kinase (HK) and a response regulator (RR). In the prototypical two-component pathway, the sensor HK phosphorylates its own conserved His residue in response to a signal(s) in the environment. Subsequently, the phosphoryl group of HK is transferred onto a specific Asp residue on the RR. The activated RR can then effect changes in cellular physiology, often by regulating gene expression. Two-component pathways thus often enable cells to sense and respond to stimuli by inducing changes in transcription.

Genes
- CIT02_10210: phosphate-binding protein [K02040]
- CIT02_10215: phosphate-binding protein [K02040]
- CIT02_00980: diguanylate cyclase [K13533; EC 2.7.13.3]
- CIT02_02920: ATP--dephospho-CoA triphosphoribosyl transferase CitG [K05966; EC 2.4.2.52]
- CIT02_07460: NAD-dependent malic enzyme [K00027; EC 1.1.1.38]
- CIT02_00910: histidine kinase [K07675; EC 2.7.13.3]
- CIT02_10890: transcriptional regulator [K04751]
- CIT02_10900: P-II family nitrogen regulator [K04751]
- CIT02_03985: glutamine synthetase [K01915; EC 6.3.1.2]
- glnA (CIT02_06270): type I glutamate--ammonia ligase [K01915; EC 6.3.1.2]
- CIT02_03055: acetyl-CoA acetyltransferase [K00626; EC 2.3.1.9]
- CIT02_03330: UDP-N-acetylglucosamine 2-epimerase (non-hydrolyzing) [K01791; EC 5.1.3.14]
- CIT02_03325: UDP-N-acetyl-D-mannosaminuronic acid dehydrogenase [K02472; EC 1.1.1.336]
